Bordetella parapertussis B271

Carbohydrate-active enzymes of this genome, by CAZy family (locus or protein name [GenBank protein]).
Taxonomy ID: 519
Lineage: cellular organisms; Bacteria; Pseudomonadati; Pseudomonadota; Betaproteobacteria; Burkholderiales; Alcaligenaceae; Bordetella
Glycoside Hydrolases (GH) in 15 proteins; GlycosylTransferases (GT) in 39 proteins; Carbohydrate Esterases (CE) in 2 proteins; Carbohydrate-Binding Modules (CBM) in 5 proteins

GH3
  CWR62_08950 [AZW35219.1]
GH23
  CWR62_01045 [AZW37608.1]
  CWR62_05855 [AZW34699.1]
GH23+CBM50+CBM50
  CWR62_19515 [AZW37067.1]
GH31
  CWR62_18915 [AZW36963.1]
GH73
  CWR62_07570 (FlgJ) [AZW34992.1]
GH77
  CWR62_14750 (MalQ) [AZW36225.1]
GH102
  CWR62_21080 [AZW37347.1]
GH103
  CWR62_16125 [AZW36457.1]
  CWR62_15830 (MltB) [AZW36409.1]
GHnc
  CWR62_12180 [AZW35790.1]
  CWR62_20530 [AZW37251.1]
  CWR62_07895 [AZW35047.1]
GT1
  CWR62_02455 [AZW34109.1]
GT2
  CWR62_11775 (PgaC) [AZW35724.1]
  CWR62_18245 [AZW36845.1]
  CWR62_08655 [AZW35173.1]
  CWR62_19450 [AZW37055.1]
  CWR62_15085 [AZW36282.1]
GT4
  CWR62_04030 [AZW34382.1]
  CWR62_00705 [AZW33791.1]
  CWR62_15065 (TviE) [AZW36278.1]
  CWR62_00465 [AZW33745.1]
  CWR62_08675 [AZW37691.1]
  CWR62_04010 [AZW34378.1]
  CWR62_04025 [AZW34381.1]
  CWR62_08660 [AZW35174.1]
  CWR62_00770 [AZW33804.1]
  CWR62_01110 [AZW33863.1]
  CWR62_04020 [AZW34380.1]
  CWR62_01005 [AZW33846.1]
  CWR62_00785 [AZW33807.1]
  CWR62_08645 [AZW35171.1]
  CWR62_21450 [AZW37414.1]
  CWR62_00750 [AZW33800.1]
GT5
  CWR62_14710 [AZW36223.1]
GT9
  CWR62_08690 [AZW35179.1]
  CWR62_00810 (WaaC) [AZW33812.1]
GT19
  CWR62_07805 [AZW35032.1]
GT28
  CWR62_19045 (MurG) [AZW36988.1]
GT30
  CWR62_00815 [AZW33813.1]
GT51
  CWR62_13115 (PbpC) [AZW35957.1]
  CWR62_00380 [AZW33732.1]
  CWR62_08260 [AZW35103.1]
  CWR62_19960 [AZW37146.1]
GT104
  CWR62_12160 [AZW35786.1]
GT119
  CWR62_19050 (FtsW) [AZW36989.1]
  CWR62_20595 [AZW37263.1]
GT121
  CWR62_17625 [AZW36731.1]
GTnc
  CWR62_00745 [AZW33799.1]
  CWR62_17630 [AZW36732.1]
  CWR62_00680 [AZW33786.1]
CE4+GH153
  CWR62_11780 (PgaB) [AZW35725.1]
CE11
  CWR62_19015 [AZW36982.1]
CBM48+GH13
  CWR62_14725 [AZW36224.1]
CBM50
  CWR62_02545 [AZW34122.1]
  CWR62_15515 [AZW36351.1]
  CWR62_00115 [AZW33681.1]